Organism: Arabidopsis thaliana
Source: MapMan bin assignment (Mercator4 X4, Ensembl Plants 39)

Genes assigned to this bin (1):
- AT3G47650 (DnaJ/Hsp40 cysteine-rich domain superfamily protein)

MapMan bin: Photosynthesis > calvin cycle > ribulose-1,5-bisphosphat carboxylase/oxygenase (RuBisCo) activity > RuBisCo assembly > BSD2 assembly factor
Identifier: 1.2.1.2.7
Parent bin: Photosynthesis > calvin cycle > ribulose-1,5-bisphosphat carboxylase/oxygenase (RuBisCo) activity > RuBisCo assembly
